MapMan bin: Solute transport > carrier-mediated transport > MFS superfamily > iron-regulated metal cation transporter (FPN)
Species: Physcomitrium patens
Database: MapMan bin assignment (PLAZA 5.0)
Identifier: 24.2.2.13
Parent bin: Solute transport > carrier-mediated transport > MFS superfamily

Genes assigned to this bin (4):
- LOC112273634 (solute carrier family 40 member 1)
- LOC112277204 (solute carrier family 40 member 3, chloroplastic)
- LOC112277491 (solute carrier family 40 member 3, chloroplastic)
- LOC112282721 (solute carrier family 40 member 3, chloroplastic)
